Thiamine diphosphate biosynthesis in Moraxella lacunata

Class: Cofactor biosynthesis. Proteins placed by automatic annotation (unreviewed entries).

Sub-pathway: 4-methyl-5-(2-phosphoethyl)-thiazole from 5-(2-hydroxyethyl)-4-methylthiazole
Step 1 of 1: hydroxyethylthiazole kinase (EC 2.7.1.50). Genes: thiM_2 (NCTC7911_02466, A0A1V4H2T4), thiM_1 (NCTC7911_01569, A0A378QIP1)
  5-(2-hydroxyethyl)-4-methylthiazole + ATP = 4-methyl-5-(2-phosphooxyethyl)-thiazole + ADP + H(+) [RHEA:24212]

Sub-pathway: thiamine phosphate from 4-amino-2-methyl-5-diphosphomethylpyrimidine and 4-methyl-5-(2-phosphoethyl)-thiazole
Step 1 of 1: thiamine phosphate synthase (EC 2.5.1.3). Genes: thiE_1 (NCTC7911_01564, A0A1V4H211)
  2-(2-carboxy-4-methylthiazol-5-yl)ethyl phosphate + 4-amino-2-methyl-5-(diphosphooxymethyl)pyrimidine + 2 H(+) = thiamine phosphate + CO2 + diphosphate [RHEA:47848]
  4-methyl-5-(2-phosphooxyethyl)-thiazole + 4-amino-2-methyl-5-(diphosphooxymethyl)pyrimidine + H(+) = thiamine phosphate + diphosphate [RHEA:22328]
  2-[(2R,5Z)-2-carboxy-4-methylthiazol-5(2H)-ylidene]ethyl phosphate + 4-amino-2-methyl-5-(diphosphooxymethyl)pyrimidine + 2 H(+) = thiamine phosphate + CO2 + diphosphate [RHEA:47844]

Sub-pathway: thiamine diphosphate from thiamine phosphate
Step 1 of 1: thiamine-phosphate kinase (EC 2.7.4.16). Genes: thiL (NCTC7911_00149, A0A1V4GKH9)
  thiamine phosphate + ATP = thiamine diphosphate + ADP [RHEA:15913]

Not placed at a step:
Member: tRNA uracil 4-sulfurtransferase (EC 2.8.1.4). Genes: thiI (NCTC7911_01445, A0A378QHC5)
  [ThiI sulfur-carrier protein]-S-sulfanyl-L-cysteine + a uridine in tRNA + 2 reduced [2Fe-2S]-[ferredoxin] + ATP + H(+) = [ThiI sulfur-carrier protein]-L-cysteine + a 4-thiouridine in tRNA + 2 oxidized [2Fe-2S]-[ferredoxin] + AMP + diphosphate [RHEA:24176]
  [ThiS sulfur-carrier protein]-C-terminal Gly-Gly-AMP + S-sulfanyl-L-cysteinyl-[cysteine desulfurase] + AH2 = [ThiS sulfur-carrier protein]-C-terminal-Gly-aminoethanethioate + L-cysteinyl-[cysteine desulfurase] + A + AMP + 2 H(+) [RHEA:43340]
Member: phosphomethylpyrimidine synthase (EC 4.1.99.17). Genes: thiC (NCTC7911_02417, A0A378QL15)
  5-amino-1-(5-phospho-beta-D-ribosyl)imidazole + S-adenosyl-L-methionine = 4-amino-2-methyl-5-(phosphooxymethyl)pyrimidine + CO + 5'-deoxyadenosine + formate + L-methionine + 3 H(+) [RHEA:24840]
Other members. Genes: thiD (NCTC7911_01568, A0A378QLH5)
